MapMan bin: Cell cycle organisation > DNA replication > telomere replication > telomere integrity maintenance complex > component STN1
Species: Lolium perenne
Database: MapMan bin assignment (PLAZA 5.0)
Identifier: 13.2.5.2.1
Parent bin: Cell cycle organisation > DNA replication > telomere replication > telomere integrity maintenance complex

Genes assigned to this bin (1):
- V3.Lp_chr4_0G18620
